Lysine biosynthesis - Streptococcus pseudopneumoniae
KEGG pathway std00300
Organism: Streptococcus pseudopneumoniae (Prokaryotes > Bacteria > Bacilli > Streptococcus)
Projected from a reference pathway through KEGG orthologs, so not all of it need apply to this organism.
Class: Metabolism > Amino acid metabolism

Lysine biosynthesis, acetyl-DAP pathway, aspartate => lysine (module M00525, partly present):
Step 1: L-Aspartate => 4-Phospho-L-aspartate. ATP + L-Aspartate <=> ADP + 4-Phospho-L-aspartate (R00480, EC 2.7.2.4). Catalysed by aspartate kinase: SPPN_02635.
Step 2: 4-Phospho-L-aspartate => L-Aspartate 4-semialdehyde. L-Aspartate 4-semialdehyde + Orthophosphate + NADP+ <=> 4-Phospho-L-aspartate + NADPH + H+ (R02291, EC 1.2.1.11). Catalysed by aspartate-semialdehyde dehydrogenase: SPPN_05085.
Step 3: L-Aspartate 4-semialdehyde => (2S,4S)-4-Hydroxy-2,3,4,5-tetrahydrodipicolinate. L-Aspartate 4-semialdehyde + Pyruvate <=> (2S,4S)-4-Hydroxy-2,3,4,5-tetrahydrodipicolinate + H2O (R10147, EC 4.3.3.7). Catalysed by 4-hydroxy-tetrahydrodipicolinate synthase: SPPN_05090.
Step 4: (2S,4S)-4-Hydroxy-2,3,4,5-tetrahydrodipicolinate => 2,3,4,5-Tetrahydrodipicolinate. 2,3,4,5-Tetrahydrodipicolinate + NAD+ + H2O <=> (2S,4S)-4-Hydroxy-2,3,4,5-tetrahydrodipicolinate + NADH + H+ (R04198, EC 1.17.1.8). Catalysed by 4-hydroxy-tetrahydrodipicolinate reductase: SPPN_07635. Alternatively: 2,3,4,5-Tetrahydrodipicolinate + NADP+ + H2O <=> (2S,4S)-4-Hydroxy-2,3,4,5-tetrahydrodipicolinate + NADPH + H+ (R04199, EC 1.17.1.8). Catalysed by 4-hydroxy-tetrahydrodipicolinate reductase: SPPN_07635.
Step 5: 2,3,4,5-Tetrahydrodipicolinate => N-Acetyl-L-2-amino-6-oxopimelate. Reaction R04364. No gene is listed for this step.
Step 6: N-Acetyl-L-2-amino-6-oxopimelate => N6-Acetyl-LL-2,6-diaminoheptanedioate. N6-Acetyl-LL-2,6-diaminoheptanedioate + 2-Oxoglutarate <=> N-Acetyl-L-2-amino-6-oxopimelate + L-Glutamate (R04467, EC 2.6.1.-). Catalysed by aminotransferase: SPPN_00580.
Step 7: N6-Acetyl-LL-2,6-diaminoheptanedioate <=> LL-2,6-Diaminoheptanedioate. N6-Acetyl-LL-2,6-diaminoheptanedioate + H2O <=> Acetate + LL-2,6-Diaminoheptanedioate (R02733, EC 3.5.1.47). Catalysed by N-acetyldiaminopimelate deacetylase: SPPN_10630.
Step 8: LL-2,6-Diaminoheptanedioate <=> meso-2,6-Diaminoheptanedioate. Reaction R02735. No gene is listed for this step.
Step 9: meso-2,6-Diaminoheptanedioate => L-Lysine. meso-2,6-Diaminoheptanedioate <=> L-Lysine + CO2 (R00451, EC 4.1.1.20). Catalysed by diaminopimelate decarboxylase: SPPN_10145.

Lysine biosynthesis, succinyl-DAP pathway, aspartate => lysine (module M00016, partly present):
Step 1: L-Aspartate => 4-Phospho-L-aspartate. Reaction R00480 (SPPN_02635), as in step 1 of module M00525.
Step 2: 4-Phospho-L-aspartate => L-Aspartate 4-semialdehyde. Reaction R02291 (SPPN_05085), as in step 2 of module M00525.
Step 3: L-Aspartate 4-semialdehyde => (2S,4S)-4-Hydroxy-2,3,4,5-tetrahydrodipicolinate. Reaction R10147 (SPPN_05090), as in step 3 of module M00525.
Step 4: (2S,4S)-4-Hydroxy-2,3,4,5-tetrahydrodipicolinate => 2,3,4,5-Tetrahydrodipicolinate. Reaction R04198 (SPPN_07635), as in step 4 of module M00525. Alternatively: Reaction R04199 (SPPN_07635), as in step 4 of module M00525.
Step 5: 2,3,4,5-Tetrahydrodipicolinate => N-Succinyl-2-L-amino-6-oxoheptanedioate. Succinyl-CoA + 2,3,4,5-Tetrahydrodipicolinate + H2O <=> CoA + N-Succinyl-2-L-amino-6-oxoheptanedioate (R04365, EC 2.3.1.117). Catalysed by 2,3,4,5-tetrahydropyridine-2,6-dicarboxylate N-succinyltransferase: SPPN_10635.
Step 6: N-Succinyl-2-L-amino-6-oxoheptanedioate <=> N-Succinyl-LL-2,6-diaminoheptanedioate. Reaction R04475. No gene is listed for this step.
Step 7: N-Succinyl-LL-2,6-diaminoheptanedioate => LL-2,6-Diaminoheptanedioate. N-Succinyl-LL-2,6-diaminoheptanedioate + H2O <=> Succinate + LL-2,6-Diaminoheptanedioate (R02734, EC 3.5.1.18). Catalysed by succinyl-diaminopimelate desuccinylase: SPPN_01395.
Step 8: LL-2,6-Diaminoheptanedioate <=> meso-2,6-Diaminoheptanedioate. Reaction R02735. No gene is listed for this step.
Step 9: meso-2,6-Diaminoheptanedioate => L-Lysine. Reaction R00451 (SPPN_10145), as in step 9 of module M00525.

Further reactions:
* UDP-N-acetylmuramoyl-L-alanyl-gamma-D-glutamyl-meso-2,6-diaminopimelate => UDP-N-acetylmuramoyl-L-alanyl-D-glutamyl-6-carboxy-L-lysyl-D-alanyl-D-alanine. ATP + UDP-N-acetylmuramoyl-L-alanyl-gamma-D-glutamyl-meso-2,6-diaminopimelate + D-Alanyl-D-alanine <=> ADP + Orthophosphate + UDP-N-acetylmuramoyl-L-alanyl-D-glutamyl-6-carboxy-L-lysyl-D-alanyl-D-alanine (R04617, EC 6.3.2.10). Catalysed by UDP-N-acetylmuramoyl-tripeptide--D-alanyl-D-alanine ligase: SPPN_08125.
* L-Homoserine <=> L-Aspartate 4-semialdehyde. L-Homoserine + NAD+ <=> L-Aspartate 4-semialdehyde + NADH + H+ (R01773, EC 1.1.1.3). Catalysed by homoserine dehydrogenase: SPPN_06710.
* L-Homoserine <=> L-Aspartate 4-semialdehyde. L-Homoserine + NADP+ <=> L-Aspartate 4-semialdehyde + NADPH + H+ (R01775, EC 1.1.1.3). Catalysed by homoserine dehydrogenase: SPPN_06710.

Compounds on the reference map, across all species:
Acetyl-CoA; 2-Oxoglutarate; L-Lysine; L-Aspartate; L-Homoserine; 2-Oxoadipate; L-Aspartate 4-semialdehyde; N6-(L-1,3-Dicarboxypropyl)-L-lysine; LL-2,6-Diaminoheptanedioate; meso-2,6-Diaminoheptanedioate; L-2-Aminoadipate; (R)-2-Hydroxybutane-1,2,4-tricarboxylate; 4-Phospho-L-aspartate; L-2-Amino-6-oxoheptanedioate; 2,3,4,5-Tetrahydrodipicolinate; (Z)-But-1-ene-1,2,4-tricarboxylate; L-2-Aminoadipate 6-semialdehyde; N6-Acetyl-LL-2,6-diaminoheptanedioate; N-Succinyl-LL-2,6-diaminoheptanedioate; N-Succinyl-2-L-amino-6-oxoheptanedioate; UDP-N-acetylmuramoyl-L-alanyl-gamma-D-glutamyl-meso-2,6-diaminopimelate; UDP-N-acetylmuramoyl-L-alanyl-D-glutamyl-6-carboxy-L-lysyl-D-alanyl-D-alanine; alpha-Aminoadipoyl-S-acyl enzyme; N-Acetyl-L-2-amino-6-oxopimelate; L-2-Aminoadipate adenylate; Homoisocitrate; L-Pyrrolysine; LysW-gamma-L-alpha-aminoadipate; LysW-gamma-L-alpha-aminoadipyl 6-phosphate; LysW-gamma-L-alpha-aminoadipate 6-semialdehyde; LysW-gamma-L-lysine; (2S,4S)-4-Hydroxy-2,3,4,5-tetrahydrodipicolinate; (2R,3R)-3-Methylornithine; (2R,3R)-3-Methylornithinyl-N6-lysine; (2R,3R)-3-Methylglutamyl-5-semialdehyde-N6-lysine

Related pathways:
* Glycolysis / Gluconeogenesis; Alanine, aspartate and glutamate metabolism; Glycine, serine and threonine metabolism; Peptidoglycan biosynthesis; Pyruvate metabolism
